A KEGG organism pathway
Organism: Pan paniscus (bonobo) (Eukaryotes > Animals > Mammals > Primates)
The steps and any description are KEGG's general ones. This genome's genes are matched to them by orthology.

[Reactions]
- 2-trans,6-trans-Farnesal => Farnesoic acid. 2-trans,6-trans-Farnesal + NAD+ + H2O <=> Farnesoic acid + NADH + H+ (R08146, EC 1.2.1.3). Catalysed by aldehyde dehydrogenase (NAD+): ALDH3A2 (100969562), ALDH2 (100970208), ALDH1B1 (100981893).

Name of this pathway: Insect hormone biosynthesis - Pan paniscus (bonobo)
KEGG pathway pps00981
Class: Metabolism > Metabolism of terpenoids and polyketides
